A KEGG organism pathway
Organism: Natator depressus (flatback sea turtle) (Eukaryotes > Animals > Reptiles > Testudines)
Derived from the reference map by orthology, which does not show that the pathway is active here.
Only part of this genome's gene assignments is listed here.

Interactions and regulation (reference wiring, genes placed by orthology)
- The complex of IGF1R + INS activates IRS1 group (IRS1, IRS4, IRS2, 141978882 [IRS1]).
- The complex of IGF1R + INS indirectly activates HRAS group (HRAS, KRAS, NRAS, MRAS, RRAS, RRAS2, 141976712 [KRAS]).
- IRS1 group activates PIK3CD group (PIK3CD, PIK3CA, PIK3CB, PIK3R2, PIK3R1, PIK3R3, 141978838 [PIK3CA_B_D]).
- PIK3CD group activates Phosphatidylinositol-3,4,5-trisphosphate by phosphorylation.
- Phosphatidylinositol-3,4,5-trisphosphate activates PDPK1.
- PDPK1 activates AKT2/AKT3/AKT1 by phosphorylation.
- AKT2/AKT3/AKT1 inhibits the complex of TSC2 + TSC1 by phosphorylation.
- The complex of TSC2 + TSC1 inhibits RHEB.
- RHEB activates the complex of RPTOR + DEPTOR/141997259 [DEPTOR] + MTOR + AKT1S1 + MLST8.
- The complex of RPTOR + DEPTOR/141997259 [DEPTOR] + MTOR + AKT1S1 + MLST8 activates IGBP1 and RPS6KB2/RPS6KB1.
- The complex of RPTOR + DEPTOR/141997259 [DEPTOR] + MTOR + AKT1S1 + MLST8 inhibits ULK1/ULK2 and ATG13 by phosphorylation.
- RPS6KB2/RPS6KB1 indirectly inhibits IRS1 group.
- IGBP1 activates PPP2CB/141991963 [PPP2C].
- PPP2CB/141991963 [PPP2C] inhibits ULK1/ULK2 by dephosphorylation.
- ULK1/ULK2 activates ATG2B/ATG2A, RB1CC1, ATG13, BECN1 and SMCR8 by phosphorylation.
- ULK1/ULK2 activates ATG14.
- ULK1/ULK2 binds ATG101.
- ATG13 activates ATG9A, ATG14 and VMP1.
- ATG13 binds RB1CC1 and ATG101.
- RB1CC1 activates ATG16L1/ATG16L2.
- VMP1 activates BECN1.
- BECN1 activates NRBF2 and PIK3C3.
- NRBF2 activates PIK3C3.
- PIK3C3 activates 1-Phosphatidyl-D-myo-inositol by phosphorylation.
- ATG14 activates NRBF2.
- ATG14 binds BECN1.
- ATG2B/ATG2A binds WIPI2 group (WIPI2, WIPI1, WDR45, WDR45B).
- WIPI2 group activates ATG16L1/ATG16L2.
- HRAS group indirectly activates PDPK1.
- HRAS group activates RAF1.
- RAF1 activates MAP2K1/MAP2K2 by phosphorylation.
- MAP2K1/MAP2K2 activates MAPK1/141988425 [ERK] by phosphorylation.
- MAPK1/141988425 [ERK] activates the complex of TSC2 + TSC1 by phosphorylation.
- PTEN inhibits Phosphatidylinositol-3,4,5-trisphosphate by dephosphorylation.
- DEPTOR/141997259 [DEPTOR] inhibits MTOR.
- The complex of TBK1 + TANK activates SMCR8 by phosphorylation.
- The complex of C9orf72 + WDR41 + SMCR8 activates RAB8A.
- RAB8A binds GDP.
- RAB8A binds GTP.
- RAB8A activates SQSTM1.
- RAB1A/141976233 [RAB1A] activates C9orf72.
- C9orf72 binds ULK1/ULK2, ATG13 and RB1CC1.
- HIF1A indirectly activates DDIT4 and BNIP3.
- BNIP3 inhibits RHEB and the complex of BCL2 + BCL2L1.
- The complex of BCL2 + BCL2L1 inhibits BECN1.
- DDIT4 activates the complex of TSC2 + TSC1.
- PRKCD activates MAPK10/MAPK8/MAPK9.
- MAPK10/MAPK8/MAPK9 inhibits the complex of BCL2 + BCL2L1 by phosphorylation.
- The complex of 141993533 [RRAGA_B] + RRAGC/RRAGD activates the complex of RPTOR + DEPTOR/141997259 [DEPTOR] + MTOR + AKT1S1 + MLST8.
- AKT1S1 inhibits MTOR and RPTOR.
- RPTOR binds MTOR.
- MLST8 binds MTOR.
- STK11 activates PRKAA1/PRKAA2 by phosphorylation.
- PRKAA1/PRKAA2 activates the complex of TSC2 + TSC1 by phosphorylation.
- PRKAA1/PRKAA2 inhibits RPTOR by phosphorylation.
- CAMKK2 activates PRKAA1/PRKAA2 by phosphorylation.
- MAP3K7 activates PRKAA1/PRKAA2 by phosphorylation.
- ITPR1 inhibits BECN1.
- TRAF6 activates ULK1/ULK2 by ubiquitination.
- TP53INP2 activates VMP1 and GABARAPL1 group (GABARAPL1, GABARAP, GABARAPL2, MAP1LC3C, MAP1LC3B, MAP1LC3A, 141975026 [MAP1LC], 141991492 [MAP1LC]).
- STX17 activates ATG14.
- SUPT20H activates ATG9A.
- SH3GLB1 activates UVRAG and ATG9A.
- UVRAG indirectly inhibits ATG14.
- UVRAG activates RUBCN and BECN1.
- RUBCN indirectly inhibits PIK3C3.
- ERN2/ERN1 indirectly activates MAPK10/MAPK8/MAPK9.
- EIF2AK3 phosphorylates EIF2S1.
- DAPK3 group (DAPK3, DAPK1, DAPK2, 141977300 [DAPK]) activates BECN1 by phosphorylation.
- BAD inhibits the complex of BCL2 + BCL2L1.
- HMGB1 activates BECN1.
- PIK3R4 activates PIK3C3.
- MTMR3/MTMR4 inhibits 1-Phosphatidyl-1D-myo-inositol 3-phosphate by dephosphorylation.
- 1-Phosphatidyl-1D-myo-inositol 3-phosphate activates WIPI2 group and ZFYVE1.
- MTMR14 inhibits 1-Phosphatidyl-1D-myo-inositol 3-phosphate by dephosphorylation.
- ATG7 activates ATG12 and GABARAPL1 group.
- ATG12 binds ATG5.
- ATG10 activates ATG12.
- ATG16L1/ATG16L2 binds the complex of ATG5 + ATG12.
- RAB33B activates ATG16L1/ATG16L2.
- The complex of ATG12 + ATG5 + ATG16L1/ATG16L2 activates ATG3.
- The complex of ATG12 + ATG5 + ATG16L1/ATG16L2 indirectly activates GABARAPL1 group.
- ATG3 activates GABARAPL1 group.
- PRKCQ indirectly activates GABARAPL1 group.
- ATG4D group (ATG4D, ATG4C, ATG4A, ATG4B) activates GABARAPL1 group.
- CFLAR inhibits ATG3.
- Phosphatidylethanolamine binds GABARAPL1 group.
- GABARAPL1 group binds SQSTM1 group (SQSTM1, NBR1, OPTN, CALCOCO2, TAX1BP1, WDFY3).
- SQSTM1 group binds UBA52 group (UBA52, RPS27A, UBC, UBB).
- STX17 binds SNAP29.
- SNAP29 binds VAMP8.
- YKT6 binds SNAP29.
- SNAP29 binds STX7.
- GABARAPL1 group binds EPG5, PLEKHM1, HMBS group (HMBS, VPS11, VPS16, VPS18, VPS33A, VPS39, VPS41), BIRC6 and GORASP1/GORASP2.
- EPG5 binds RAB7A/RAB7B.
- GORASP1/GORASP2 binds CD68/LAMP2/LAMP1.
- HMBS group binds RAB7A/RAB7B.
- PLEKHM1 binds RAB7A/RAB7B.

Genes
- PIK3C3 (141987187): phosphatidylinositol 3-kinase [K00914; EC 2.7.1.137]
- PIK3CD (141974319): phosphatidylinositol-4,5-bisphosphate 3-kinase catalytic subunit alpha/beta/delta [K00922; EC 2.7.1.153]
- 141978838: phosphatidylinositol-4,5-bisphosphate 3-kinase catalytic subunit alpha/beta/delta [K00922; EC 2.7.1.153]
- PIK3CA (141993830): phosphatidylinositol-4,5-bisphosphate 3-kinase catalytic subunit alpha/beta/delta [K00922; EC 2.7.1.153]
- PIK3CB (141994023): phosphatidylinositol-4,5-bisphosphate 3-kinase catalytic subunit alpha/beta/delta [K00922; EC 2.7.1.153]
- PTEN (141991030): phosphatidylinositol-3,4,5-trisphosphate 3-phosphatase and dual-specificity protein phosphatase PTEN [K01110; EC 3.1.3.16, 3.1.3.48, 3.1.3.67]
- CTSB (141984397): cathepsin B [K01363; EC 3.4.22.1]
- 141977741: cathepsin L [K01365; EC 3.4.22.15]
- CTSL (141987637): cathepsin L [K01365; EC 3.4.22.15]
- NAPSA (141976447): cathepsin D [K01379; EC 3.4.23.5]
- CTSD (141988829): cathepsin D [K01379; EC 3.4.23.5]
- BAD (141991443): Bcl-2-antagonist of cell death [K02158]
- BCL2 (141982677): apoptosis regulator Bcl-2 [K02161]
- PIK3R2 (141977940): phosphoinositide-3-kinase regulatory subunit alpha/beta/delta [K02649]
- PIK3R1 (141987374): phosphoinositide-3-kinase regulatory subunit alpha/beta/delta [K02649]
- PIK3R3 (141992573): phosphoinositide-3-kinase regulatory subunit alpha/beta/delta [K02649]
- HRAS (141988787): GTPase HRas [K02833]
- UBA52 (141977648): ubiquitin-large subunit ribosomal protein L40e [K02927]
- RPS27A (141985397): ubiquitin-small subunit ribosomal protein S27Ae [K02977]
- TRAF6 (141990043): TNF receptor-associated factor 6 [K03175; EC 2.3.2.27]
- EIF2S1 (141989132): translation initiation factor 2 subunit 1 [K03237]
- RAF1 (141990671): RAF proto-oncogene serine/threonine-protein kinase [K04366; EC 2.7.11.1]
- MAP2K1 (141995404): mitogen-activated protein kinase kinase 1 [K04368; EC 2.7.12.2]
- MAP2K2 (141977891): mitogen-activated protein kinase kinase 2 [K04369; EC 2.7.12.2]
- 141988425: mitogen-activated protein kinase 1/3 [K04371; EC 2.7.11.24]
- MAPK1 (141999611): mitogen-activated protein kinase 1/3 [K04371; EC 2.7.11.24]
- PPP2CB (141986153): serine/threonine-protein phosphatase 2A catalytic subunit [K04382; EC 3.1.3.16]
- 141991963: serine/threonine-protein phosphatase 2A catalytic subunit [K04382; EC 3.1.3.16]
- MAP3K7 (141984759): mitogen-activated protein kinase kinase kinase 7 [K04427; EC 2.7.11.25]
- MAPK10 (141986243): mitogen-activated protein kinase 8/9/10 (c-Jun N-terminal kinase) [K04440; EC 2.7.11.24]
- MAPK8 (141990847): mitogen-activated protein kinase 8/9/10 (c-Jun N-terminal kinase) [K04440; EC 2.7.11.24]
- MAPK9 (141991920): mitogen-activated protein kinase 8/9/10 (c-Jun N-terminal kinase) [K04440; EC 2.7.11.24]
- AKT2 (141976647): RAC serine/threonine-protein kinase [K04456; EC 2.7.11.1]
- AKT3 (141985125): RAC serine/threonine-protein kinase [K04456; EC 2.7.11.1]
- AKT1 (141989535): RAC serine/threonine-protein kinase [K04456; EC 2.7.11.1]
- INS (141989969): insulin [K04526]
- BCL2L1 (141997607): Bcl-2-like 1 (apoptosis regulator Bcl-X) [K04570]
- RPS6KB2 (141988694): ribosomal protein S6 kinase beta [K04688; EC 2.7.11.1]
- RPS6KB1 (142000357): ribosomal protein S6 kinase beta [K04688; EC 2.7.11.1]
- CFLAR (141996120): CASP8 and FADD-like apoptosis regulator [K04724]
- ITPR1 (141990405): inositol 1,4,5-triphosphate receptor type 1 [K04958]
- IGF1R (141995370): insulin-like growth factor 1 receptor [K05087; EC 2.7.10.1]
- TBK1 (141980667): TANK-binding kinase 1 [K05410; EC 2.7.11.10]
- PRKCD (141990702): novel protein kinase C delta type [K06068; EC 2.7.11.13]
- PDPK1 (141994675): 3-phosphoinositide dependent protein kinase-1 [K06276; EC 2.7.11.1]
- CD68 (141978736): lysosomal-associated membrane protein 1/2 [K06528]
- LAMP2 (141993173): lysosomal-associated membrane protein 1/2 [K06528]
- LAMP1 (141994029): lysosomal-associated membrane protein 1/2 [K06528]
- IRS4 (141993147): insulin receptor substrate 2 [K07187]
- IRS2 (141993834): insulin receptor substrate 2 [K07187]
- PRKAA1 (141987293): 5'-AMP-activated protein kinase, catalytic alpha subunit [K07198; EC 2.7.11.31]
- PRKAA2 (141992490): 5'-AMP-activated protein kinase, catalytic alpha subunit [K07198; EC 2.7.11.31]
- MTOR (141974392): serine/threonine-protein kinase mTOR [K07203; EC 2.7.11.1]
- RPTOR (141997966): regulatory associated protein of mTOR [K07204]
- TSC1 (142000032): tuberous sclerosis 1 [K07206]
- TSC2 (141994721): tuberous sclerosis 2 [K07207]
- RHEB (141983308): Ras homolog enriched in brain [K07208]
- STK11 (141977724): serine/threonine-protein kinase 11 [K07298; EC 2.7.11.1]
- CAMKK2 (141999429): calcium/calmodulin-dependent protein kinase kinase 2 [K07359; EC 2.7.11.17]
- KRAS (141976441): GTPase KRas [K07827]
- 141976712: GTPase KRas [K07827]
- NRAS (141975739): GTPase NRas [K07828]
- RRAS (141976595): Ras-related protein R-Ras2 [K07830]
- RRAS2 (141988892): Ras-related protein R-Ras2 [K07830]
- MRAS (141995739): Ras-related protein M-Ras [K07831]
- 141976233: Ras-related protein Rab-1A [K07874]
- RAB1A (141985450): Ras-related protein Rab-1A [K07874]
- RAB7A (141990463): Ras-related protein Rab-7A [K07897; EC 3.6.5.2]
- RAB7B (141975482): Ras-related protein Rab-7B [K07898]
- RAB8A (141978012): Ras-related protein Rab-8A [K07901]
- RAB33B (141986423): Ras-related protein Rab-33B [K07920]
- MLST8 (141994712): target of rapamycin complex subunit LST8 [K08266]
- HIF1A (141989566): hypoxia-inducible factor 1 alpha [K08268]
- ULK2 (142000187): serine/threonine-protein kinase ULK2 [K08269; EC 2.7.11.1]
- DDIT4 (141991638): DNA-damage-inducible transcript 4 [K08270]
- ATG13 (141989097): autophagy-related protein 13 [K08331]
- PIK3R4 (141982965): phosphoinositide-3-kinase, regulatory subunit 4 [K08333; EC 2.7.11.1]
- BECN1 (141978526): beclin [K08334]
- ATG12 (141987557): ubiquitin-like protein ATG12 [K08336]
- ATG7 (141990677): ubiquitin-like modifier-activating enzyme ATG7 [K08337]
- ATG5 (141984796): autophagy-related protein 5 [K08339]
- GABARAPL1 (141974831): GABA(A) receptor-associated protein [K08341]
- GABARAP (141978853): GABA(A) receptor-associated protein [K08341]
- GABARAPL2 (141996745): GABA(A) receptor-associated protein [K08341]
- ATG4D (141975008): cysteine protease ATG4 [K08342; EC 3.4.22.-]
- ATG4C (141992471): cysteine protease ATG4 [K08342; EC 3.4.22.-]
- ATG4A (141993151): cysteine protease ATG4 [K08342; EC 3.4.22.-]
- ATG4B (141994123): cysteine protease ATG4 [K08342; EC 3.4.22.-]
- ATG3 (141999941): ubiquitin-like-conjugating enzyme ATG3 [K08343]
- STX7 (141984913): syntaxin 7 [K08488]
- STX17 (141981576): syntaxin 17 [K08491]
- SNAP29 (141999595): synaptosomal-associated protein 29 [K08509]
- VAMP8 (141978203): vesicle-associated membrane protein 8 [K08512]
- YKT6 (141978264): synaptobrevin homolog YKT6 [K08516]
- UBC (141999373): ubiquitin B/C [K08770]
- UBB (142000233): ubiquitin B/C [K08770]
- 141977300: death-associated protein kinase [K08803; EC 2.7.11.1]
- DAPK3 (141977675): death-associated protein kinase [K08803; EC 2.7.11.1]
- DAPK1 (141987638): death-associated protein kinase [K08803; EC 2.7.11.1]
- DAPK2 (141995170): death-associated protein kinase [K08803; EC 2.7.11.1]
- ERN2 (141994693): serine/threonine-protein kinase/endoribonuclease IRE1 [K08852; EC 2.7.11.1, 3.1.26.-]
- ERN1 (141999082): serine/threonine-protein kinase/endoribonuclease IRE1 [K08852; EC 2.7.11.1, 3.1.26.-]
- EIF2AK3 (141986871): eukaryotic translation initiation factor 2-alpha kinase 3 [K08860; EC 2.7.11.1]
- 141975026: microtubule-associated protein 1 light chain [K10435]
- MAP1LC3C (141984117): microtubule-associated protein 1 light chain [K10435]
- 141991492: microtubule-associated protein 1 light chain [K10435]
- MAP1LC3B (141996663): microtubule-associated protein 1 light chain [K10435]
- MAP1LC3A (141997396): microtubule-associated protein 1 light chain [K10435]
- BIRC6 (141985162): baculoviral IAP repeat-containing protein 6 (apollon) [K10586; EC 2.3.2.23]
- HMGB1 (141991086): high mobility group protein B1 [K10802]
- SH3GLB1 (141992384): endophilin-B1 [K11248]
- TANK (141995910): TRAF family member-associated NF-kappa-B activator [K12650]
- SQSTM1 (141991903): sequestosome 1 [K14381]
- BNIP3 (141991079): BCL2/adenovirus E1B 19 kDa protein-interacting protein 3 [K15464]
- 141978882: insulin receptor substrate 1 [K16172]
- IRS1 (141993994): insulin receptor substrate 1 [K16172]
- AKT1S1 (141976596): proline-rich AKT1 substrate 1 [K16184]
- 141993533: Ras-related GTP-binding protein A/B [K16185]
- RRAGC (141974491): Ras-related GTP-binding protein C/D [K16186]
- RRAGD (141983902): Ras-related GTP-binding protein C/D [K16186]
- RB1CC1 (141982374): RB1-inducible coiled-coil protein 1 [K17589]
- ZFYVE1 (141989189): zinc finger FYVE domain-containing protein 1 [K17603]
- IGBP1 (141994257): immunoglobulin-binding protein 1 [K17606]
- ATG10 (141987456): ubiquitin-like-conjugating enzyme ATG10 [K17888]
- ATG14 (141989598): beclin 1-associated autophagy-related key regulator [K17889]
- ATG16L1 (141994057): autophagy-related protein 16-1 [K17890]
- ATG2B (141989468): autophagy-related protein 2 [K17906]
- ATG2A (141990601): autophagy-related protein 2 [K17906]
- ATG9A (141995695): autophagy-related protein 9 [K17907]
- WIPI2 (141994795): autophagy-related protein 18 [K17908]
- WIPI1 (141998926): autophagy-related protein 18 [K17908]
- NBR1 (141978651): next to BRCA1 gene 1 protein [K17987]
- PRKCQ (141980919): novel protein kinase C theta type [K18052; EC 2.7.11.13]
- MTMR3 (141999639): myotubularin-related protein 3/4 [K18082; EC 3.1.3.48, 3.1.3.64, 3.1.3.95]
- MTMR4 (142000498): myotubularin-related protein 3/4 [K18082; EC 3.1.3.48, 3.1.3.64, 3.1.3.95]
- MTMR14 (141990305): myotubularin-related protein 14 [K18086; EC 3.1.3.64, 3.1.3.95]
- RUBCN (141993758): run domain Beclin-1 interacting and cysteine-rich containing protein [K19330]
- ATG101 (141974936): autophagy-related protein 101 [K19730]
- OPTN (141980896): optineurin [K19946]
- HMBS (141975911): vacuolar protein sorting-associated protein 11 [K20179]
- VPS11 (141976125): vacuolar protein sorting-associated protein 11 [K20179]
- VPS16 (141986924): vacuolar protein sorting-associated protein 16 [K20180]
- VPS18 (141989243): vacuolar protein sorting-associated protein 18 [K20181]
- VPS33A (141999627): vacuolar protein sorting-associated protein 33A [K20182]
- VPS39 (141989218): Vam6/Vps39-like protein vacuolar protein sorting-associated protein 39 [K20183]
- VPS41 (141982864): vacuolar protein sorting-associated protein 41 [K20184]
- DEPTOR (141982134): DEP domain-containing mTOR-interacting protein [K20402]
- 141997259: DEP domain-containing mTOR-interacting protein [K20402]
- ATG16L2 (141988676): autophagy-related protein 16-2 [K20868]
- SUPT20H (141991435): transcription factor SPT20 homolog [K21245]
- NRBF2 (141990940): nuclear receptor-binding factor 2 [K21246]
- TP53INP2 (141997817): tumor protein p53-inducible nuclear protein 2 [K21247]
- VMP1 (142000618): vacuole membrane protein 1 [K21248]
- UVRAG (141989003): UV radiation resistance-associated gene protein [K21249]
- TAX1BP1 (141983043): Tax1-binding protein 1 [K21347]
- CALCOCO2 (141978690): calcium-binding and coiled-coil domain-containing protein 2 [K21348]
- ULK1 (141999629): serine/threonine-protein kinase ULK1 [K21357; EC 2.7.11.1]
- WDFY3 (141986233): WD repeat and FYVE domain-containing protein 3 [K22262]
- WDR45 (141976753): WD repeat-containing protein 45 [K22991]
- WDR45B (141998379): WD repeat-containing protein 45 [K22991]
- PLEKHM1 (141978381): pleckstrin homology domain-containing family M member 1 [K23282]
- C9orf72 (141987061): guanine nucleotide exchange protein C9orf72 [K23609]
- WDR41 (141987393): WD repeat-containing protein 41 [K23610]
- SMCR8 (141994750): guanine nucleotide exchange protein SMCR8 [K23611]
- EPG5 (141987194): ectopic P granules protein 5 [K23883]
- GORASP1 (141983320): Golgi reassembly-stacking protein [K26797]
- GORASP2 (141995965): Golgi reassembly-stacking protein [K26797]

This pathway is Autophagy - animal - Natator depressus (flatback sea turtle).
KEGG pathway nds04140
Class: Cellular Processes > Transport and catabolism
